Carotenoid biosynthesis - Methylobacterium brachiatum
KEGG pathway mbrc00906
Organism: Methylobacterium brachiatum (Prokaryotes > Bacteria > Alphaproteobacteria > Methylobacterium)
The steps and any description are KEGG's general ones. This genome's genes are matched to them by orthology.
Only part of this genome's gene assignments is listed here.
Class: Metabolism > Metabolism of terpenoids and polyketides

Reactions
  1-Hydroxy-1,2-dihydrolycopene => 3,4-Dehydrorhodopin. 1-Hydroxy-1,2-dihydrolycopene + Acceptor <=> 3,4-Dehydrorhodopin + Reduced acceptor (R07520, EC 1.3.99.27). Catalysed by 1-hydroxycarotenoid 3,4-desaturase: crtI (EBB05_14635).
  Rhodovibrin <=> Hydroxyspirilloxanthin (R07523, EC 1.3.99.27). Catalysed by 1-hydroxycarotenoid 3,4-desaturase: crtI.
  Chloroxanthin <=> Demethylspheroidene (R07534, EC 1.3.99.27). Catalysed by 1-hydroxycarotenoid 3,4-desaturase: crtI.
  1'-Hydroxy-gamma-carotene <=> 1'-Hydroxytorulene (R07517, EC 1.14.99.-). Catalysed by 1-hydroxycarotenoid 3,4-desaturase: crtI.

Modules complete in this genome
  Spirilloxanthin biosynthesis, bacteria, lycopene => spirilloxanthin (M01039)
